A KEGG organism pathway
Organism: Corynebacterium renale (Prokaryotes > Bacteria > Actinomycetota > Corynebacterium)
The steps and any description are KEGG's general ones. This genome's genes are matched to them by orthology.

[Reactions]
* L-Aspartate => 4-Phospho-L-aspartate. ATP + L-Aspartate <=> ADP + 4-Phospho-L-aspartate (R00480, EC 2.7.2.4). Catalysed by aspartate kinase: ask (NCTC7448_00986).
* Sulfate => Adenylyl sulfate. ATP + Sulfate <=> Diphosphate + Adenylyl sulfate (R00529, EC 2.7.7.4). Catalysed by sulfate adenylyltransferase subunit 1: cysNC (NCTC7448_00570); sulfate adenylyltransferase subunit 2: cysD (NCTC7448_00571).
* Pyruvate + L-Aspartate 4-semialdehyde => (2S,4S)-4-Hydroxy-2,3,4,5-tetrahydrodipicolinate. L-Aspartate 4-semialdehyde + Pyruvate <=> (2S,4S)-4-Hydroxy-2,3,4,5-tetrahydrodipicolinate + H2O (R10147, EC 4.3.3.7). Catalysed by 4-hydroxy-tetrahydrodipicolinate synthase: dapA (NCTC7448_02110).
* (2S,4S)-4-Hydroxy-2,3,4,5-tetrahydrodipicolinate => 2,3,4,5-Tetrahydrodipicolinate. 2,3,4,5-Tetrahydrodipicolinate + NAD+ + H2O <=> (2S,4S)-4-Hydroxy-2,3,4,5-tetrahydrodipicolinate + NADH + H+ (R04198, EC 1.17.1.8). Catalysed by 4-hydroxy-tetrahydrodipicolinate reductase: dapB (NCTC7448_02112).
* (2S,4S)-4-Hydroxy-2,3,4,5-tetrahydrodipicolinate => 2,3,4,5-Tetrahydrodipicolinate. 2,3,4,5-Tetrahydrodipicolinate + NADP+ + H2O <=> (2S,4S)-4-Hydroxy-2,3,4,5-tetrahydrodipicolinate + NADPH + H+ (R04199, EC 1.17.1.8). Catalysed by 4-hydroxy-tetrahydrodipicolinate reductase: dapB.

[Other genes on the map]
* asd (NCTC7448_00987): aspartate-semialdehyde dehydrogenase [K00133; EC 1.2.1.11]

The pathway described above: Monobactam biosynthesis - Corynebacterium renale
KEGG pathway crl00261
Class: Metabolism > Biosynthesis of other secondary metabolites
